Organism: Phasianus colchicus. Proteins placed by automatic annotation (unreviewed entries).

Member: N-acylneuraminate cytidylyltransferase (EC 2.7.7.43). Genes: CMAS (A0A669Q3Q1)
  an N-acylneuraminate + CTP = a CMP-N-acyl-beta-neuraminate + diphosphate [RHEA:11344]

Pathway: N-acetylneuraminate metabolism (amino-sugar metabolism) in Phasianus colchicus.
